Organism: Paracidovorax avenae ATCC 19860. Proteins placed by automatic annotation (unreviewed entries).

Sub-pathway: dUMP from dCTP (dUTP route)
Step 1 of 2: dCTP deaminase (EC 3.5.4.13). Genes: dcd (Acav_1154, F0QCT3)
  dCTP + H2O + H(+) = dUTP + NH4(+) [RHEA:22680]
Step 2 of 2: dUTP diphosphatase (EC 3.6.1.23). Genes: dut (Acav_1346, F0Q1C0)
  dUTP + H2O = dUMP + diphosphate + H(+) [RHEA:10248]

Pathway: dUMP biosynthesis (pyrimidine metabolism) in Paracidovorax avenae ATCC 19860.
